Organism: Arabidopsis thaliana
Source: MapMan bin assignment (Mercator4 X4, Ensembl Plants 39)

CYCA-type cyclin (10):
- CYC3B (mitotic-like cyclin 3B from Arabidopsi)
- CYCA1;1 (Cyclin A1;1)
- CYCA1;2 (CYCLIN A1;2)
- CYCA2;1 (cyclin a2;1)
- CYCA2;3 (CYCLIN A2;3)
- CYCA2;4 (Cyclin A2;4)
- CYCA3;1 (Cyclin A3;1)
- CYCA3;2 (cyclin-dependent protein kinase 3;2)
- CYCA3;3 (Cyclin A3;3)
- CYCA3;4 (CYCLIN A3;4)

CYCB-type cyclin (8):
CYCB1;1, CYC1BAT, CYCB2;1, CYCB3;1, CYCB1;3, CYCB2;2, CYCB1;4, CYCB2;4

CYCC-type cyclin (2):
AT5G48630, AT5G48640

CYCD-type cyclin (10):
CYCD3;2 CYCD4;2 CYCD6;1 CYCD5;1 CYCD2;1 CYCD3;1 CYCD4;1 CYCD3;3 CYCD1;1 CYCD7;1

CYCH-type cyclin (1):
CYCH;1

CYCL-type cyclin (1):
RCY1

CYCP-type cyclin (5):
- CYCP4;2 (CYCLIN P4;2)
- CYCP4;3 (cyclin p4;3)
- CYCP3;2 (cyclin p3;2)
- CYCP1;1 (cyclin p1;1)
- AT3G05327 (Cyclin family protein)

CYCT-type cyclin (5):
AT5G45190, CYCT1;1, CYCT1;2, CYCT1;3, CYCT1;4

SDS-type cyclin (1):
- SDS (Cyclin family protein)

CYCJ-type cyclin (1):
CYCJ18

CYL1-type cyclin (2):
- AT4G34090 (cyclin delta-3)
- AT2G23370 (cyclin delta-3)

MapMan bin: Cell cycle > regulation > cyclins
Identifier: 13.1.1
Parent bin: Cell cycle > regulation
Child terms with annotated genes: Cell cycle > regulation > cyclins > CYCA-type cyclin (10); Cell cycle > regulation > cyclins > CYCB-type cyclin (8); Cell cycle > regulation > cyclins > CYCC-type cyclin (2); Cell cycle > regulation > cyclins > CYCD-type cyclin (10); Cell cycle > regulation > cyclins > CYCH-type cyclin (1); Cell cycle > regulation > cyclins > CYCL-type cyclin (1); Cell cycle > regulation > cyclins > CYCP-type cyclin (5); Cell cycle > regulation > cyclins > CYCT-type cyclin (5); Cell cycle > regulation > cyclins > SDS-type cyclin (1); Cell cycle > regulation > cyclins > CYCJ-type cyclin (1); Cell cycle > regulation > cyclins > CYL1-type cyclin (2)
